Nucleotide Salvage Pathway in Pantoea septica LMG 5345
Subsystem of EMBL GEMs Pantoea septica LMG 5345, a genome-scale metabolic model of Pantoea septica LMG 5345. It holds 143 reactions and 90 genes.
The model file names no subsystems; reactions are grouped by the subsystem or pathway that their identifiers have in BiGG, VMH, KEGG or MetaCyc, so a group may be only a fragment of its pathway.

1. 2',3'-cyclic-nucleotide phosphodiesterase (UMP) (periplasm), EC 3.1.4.16
   2',3'-Cyclic UMP + H2O -> 3'-UMP + H+  (periplasm)
   Genes: WP_084883024.1

2. 3'-nucleotidase (UMP) (periplasm), EC 3.1.3.6
   3'-UMP + H2O -> Phosphate + Uridine  (periplasm)
   Genes: WP_084883024.1

3. 2',3'-cyclic-nucleotide phosphodiesterase (CMP) (periplasm), EC 3.1.4.16
   2',3'-Cyclic CMP + H2O -> 3'-cmp + H+  (periplasm)
   Genes: WP_084883024.1

4. 3'-nucleotidase (CMP) (periplasm), EC 3.1.3.6
   3'-cmp + H2O -> Cytidine + Phosphate  (periplasm)
   Genes: WP_084883024.1

5. 2',3'-cyclic-nucleotide phosphodiesterase (AMP) (periplasm), EC 3.1.4.16
   2',3'-Cyclic AMP + H2O -> 3'-AMP + H+  (periplasm)
   Genes: WP_084883024.1

6. 3'-nucleotidase (AMP) (periplasm), EC 3.1.3.6
   3'-AMP + H2O -> Adenosine + Phosphate  (periplasm)
   Genes: WP_084883024.1

7. 2',3'-cyclic-nucleotide phosphodiesterase (GMP) (periplasm), EC 3.1.4.16
   2',3'-Cyclic GMP + H2O -> 3'-GMP + H+  (periplasm)
   Genes: WP_084883024.1

8. 3'-nucleotidase (GMP) (periplasm), EC 3.1.3.6
   3'-GMP + H2O -> Guanosine + Phosphate  (periplasm)
   Genes: WP_084883024.1

9. Adenylate kinase, EC 2.7.4.3
   AMP + ATP <-> 2 ADP  (cytosol)
   Genes: WP_033788836.1

10. Adentylate kinase (GTP), EC 2.7.4.4
   AMP + GTP <-> ADP + GDP  (cytosol)
   Genes: WP_033788836.1

11. Adenylate cyclase, EC 4.6.1.1
   ATP -> CAMP + Diphosphate  (cytosol)
   Genes: WP_033793106.1

12. 3',5'-cyclic-nucleotide phosphodiesterase, EC 3.1.4.53
   CAMP + H2O -> AMP + H+  (cytosol)
   Genes: WP_084268141.1 or WP_084882473.1 or WP_084883341.1 or WP_084884849.1

13. ADPribose diphosphatase, EC 3.6.1.13
   ADPribose + H2O -> AMP + 2 H+ + Alpha-D-Ribose 5-phosphate  (cytosol)
   Genes: nudF [WP_033752469_1] or WP_084882084.1 or WP_084885226.1

14. AMP nucleosidase, EC 3.2.2.4
   AMP + H2O -> Adenine + Alpha-D-Ribose 5-phosphate  (cytosol)
   Genes: WP_084883268.1

15. Adenine phosphoribosyltransferase, EC 2.4.2.8
   Adenine + 5-Phospho-alpha-D-ribose 1-diphosphate -> AMP + Diphosphate  (cytosol)
   Genes: WP_033788831.1

16. Purine-nucleoside phosphorylase (Adenosine), EC 2.4.2.1
   Adenosine + Phosphate <-> Adenine + Alpha-D-Ribose 1-phosphate  (cytosol)
   Genes: WP_033792187.1

17. Purine-nucleoside phosphorylase (Deoxyadenosine), EC 2.4.2.1
   Deoxyadenosine + Phosphate <-> 2-Deoxy-D-ribose 1-phosphate + Adenine  (cytosol)
   Genes: WP_033792187.1

18. Deoxyuridine phosphorylase, EC 2.4.2.4
   Deoxyuridine + Phosphate <-> 2-Deoxy-D-ribose 1-phosphate + Uracil  (cytosol)
   Genes: WP_033792187.1 or WP_084883517.1

19. Purine-nucleoside phosphorylase (Deoxyguanosine), EC 2.4.2.4
   Deoxyguanosine + Phosphate <-> 2-Deoxy-D-ribose 1-phosphate + Guanine  (cytosol)
   Genes: WP_033792187.1

20. Purine-nucleoside phosphorylase (Deoxyinosine), EC 2.4.2.4
   Deoxyinosine + Phosphate <-> 2-Deoxy-D-ribose 1-phosphate + Hypoxanthine  (cytosol)
   Genes: WP_033792187.1

21. Thymidine phosphorylase, EC 2.4.2.4
   Phosphate + Thymidine <-> 2-Deoxy-D-ribose 1-phosphate + Thymine  (cytosol)
   Genes: WP_084883517.1

22. Hypoxanthine dehydrogenase, EC 1.17.1.4
   H2O + Hypoxanthine + Nicotinamide adenine dinucleotide -> H+ + Nicotinamide adenine dinucleotide - reduced + Xanthine  (cytosol)
   Genes: WP_084882074.1

23. Purine-nucleoside phosphorylase (Xanthosine), EC 2.4.2.1
   Phosphate + Xanthosine <-> Alpha-D-Ribose 1-phosphate + Xanthine  (cytosol)
   Genes: WP_033792187.1

24. Purine-nucleoside phosphorylase (Guanosine), EC 2.4.2.15
   Guanosine + Phosphate <-> Guanine + Alpha-D-Ribose 1-phosphate  (cytosol)
   Genes: WP_033792187.1

25. Guanine deaminase, EC 3.5.4.3
   Guanine + H+ + H2O -> Ammonium + Xanthine  (cytosol)
   Genes: WP_084882087.1

26. Xanthine dehydrogenase, EC 1.17.1.4
   H2O + Nicotinamide adenine dinucleotide + Xanthine -> H+ + Nicotinamide adenine dinucleotide - reduced + Urate  (cytosol)
   Genes: WP_084882074.1 or WP_084882361.1

27. Xanthine phosphoribosyltransferase, EC 2.4.2.8
   5-Phospho-alpha-D-ribose 1-diphosphate + Xanthine -> Diphosphate + Xanthosine 5'-phosphate  (cytosol)
   Genes: gpt [WP_033752804_1]

28. 5'-nucleotidase (XMP), EC 3.1.3.5
   H2O + Xanthosine 5'-phosphate -> Phosphate + Xanthosine  (cytosol)
   Genes: WP_033791995.1 or WP_084883999.1

29. Xanthosine hydrolase, EC 3.2.2.1
   H2O + Xanthosine -> D-Ribose + Xanthine  (cytosol)
   Genes: WP_084882260.1

30. Guanine phosphoribosyltransferase, EC 2.4.2.8
   Guanine + 5-Phospho-alpha-D-ribose 1-diphosphate -> GMP + Diphosphate  (cytosol)
   Genes: gpt [WP_033752804_1] or hpt [WP_071997496_1]

31. Guanylate kinase (GMP:ATP), EC 2.7.4.8
   ATP + GMP <-> ADP + GDP  (cytosol)
   Genes: gmk [WP_033754269_1]

32. 5'-nucleotidase (GMP), EC 3.1.3.5
   GMP + H2O -> Guanosine + Phosphate  (cytosol)
   Genes: WP_033791995.1 or WP_084883999.1

33. Guanosine kinase, EC 2.7.1.73
   ATP + Guanosine -> ADP + GMP + H+  (cytosol)
   Genes: WP_033788838.1

34. Purine-nucleoside phosphorylase (Inosine), EC 2.4.2.15
   Inosine + Phosphate <-> Hypoxanthine + Alpha-D-Ribose 1-phosphate  (cytosol)
   Genes: WP_033792187.1

35. Hypoxanthine phosphoribosyltransferase (Hypoxanthine), EC 2.4.2.8
   Hypoxanthine + 5-Phospho-alpha-D-ribose 1-diphosphate -> IMP + Diphosphate  (cytosol)
   Genes: gpt [WP_033752804_1] or hpt [WP_071997496_1]

36. 5'-nucleotidase (IMP), EC 3.1.3.5
   H2O + IMP -> Inosine + Phosphate  (cytosol)
   Genes: WP_033791995.1 or WP_084883999.1

37. Inosine hydrolase, EC 3.2.2.8
   H2O + Inosine -> Hypoxanthine + D-Ribose  (cytosol)
   Genes: WP_084882260.1

38. Insosine kinase, EC 2.7.1.73
   ATP + Inosine -> ADP + H+ + IMP  (cytosol)
   Genes: WP_033788838.1

39. Pyrimidine-nucleoside phosphorylase (uracil), EC 2.4.2.3
   Phosphate + Uridine <-> Alpha-D-Ribose 1-phosphate + Uracil  (cytosol)
   Genes: udp [WP_033754632_1]

40. Pyrimidine oxygenase
   H+ + Nicotinamide adenine dinucleotide - reduced + O2 + Uracil -> Nicotinamide adenine dinucleotide + Ureidoacrylate peracid  (cytosol)
   Genes: WP_084884021.1 and WP_084884110.1

41. Peroxyureidoacrylate hydrolase, EC 3.5.1.110
   H2O + Ureidoacrylate peracid -> Carbamate + H+ + Peroxyaminoacrylate  (cytosol)
   Genes: WP_084884016.1

42. Carbamate deaminase, EC 4.2.1.104
   Carbamate + 2 H+ -> CO2 + Ammonium  (cytosol)
   Genes: none (spontaneous)

43. Peroxyaminoacrylate reductase
   Nicotinamide adenine dinucleotide - reduced + Peroxyaminoacrylate -> 3-Aminoacrylate + H2O + Nicotinamide adenine dinucleotide  (cytosol)
   Genes: WP_033789402.1

44. 3-aminoacrylate hydrolase, EC 3.5.1.-
   3-Aminoacrylate + H+ + H2O -> Malonate semialdehyde + Ammonium  (cytosol)
   Genes: WP_084882231.1 or WP_084884019.1

45. Malonic semialdehyde reductase, EC 1.1.1.298
   H+ + Malonate semialdehyde + Nicotinamide adenine dinucleotide phosphate - reduced -> 3-Hydroxypropanoate + Nicotinamide adenine dinucleotide phosphate  (cytosol)
   Genes: WP_033790053.1 or WP_084884321.1

46. Uracil phosphoribosyltransferase, EC 2.4.2.9
   5-Phospho-alpha-D-ribose 1-diphosphate + Uracil -> Diphosphate + UMP  (cytosol)
   Genes: upp [WP_033753846_1]

47. 5'-nucleotidase (UMP), EC 3.1.3.5
   H2O + UMP -> Phosphate + Uridine  (cytosol)
   Genes: WP_033791995.1 or WP_048780844.1 or WP_084883999.1 or WP_084884575.1

48. Uridine kinase  ATPUridine, EC 2.7.1.48
   ATP + Uridine -> ADP + H+ + UMP  (cytosol)
   Genes: WP_084886169.1

49. UMP kinase, EC 2.7.4.4
   ATP + UMP <-> ADP + UDP  (cytosol)
   Genes: WP_033793563.1 or WP_084884096.1

50. Uridine kinase (GTP:Uridine), EC 2.7.1.48
   GTP + Uridine -> GDP + H+ + UMP  (cytosol)
   Genes: WP_084885496.1 or WP_084886169.1

51. Ap4A synthetase, EC 2.7.7
   2 ATP + H+ -> P1,P4-Bis(5'-adenosyl) tetraphosphate + Diphosphate  (cytosol)
   Genes: WP_084882139.1

52. Ap4A hydrolase, EC 3.6.1.41
   P1,P4-Bis(5'-adenosyl) tetraphosphate + H2O -> 2 ADP + 2 H+  (cytosol)
   Genes: WP_084881974.1

53. ATP amine hydrolysis (spontaneous), EC 3.5.4.18
   ATP + H+ + H2O -> ITP + Ammonium  (cytosol)
   Genes: none (spontaneous)

54. Adentylate kinase (ITP)
   AMP + ITP <-> ADP + IDP  (cytosol)
   Genes: WP_033788836.1

55. Nucleoside-triphosphatase (ITP), EC 3.6.1.5
   H2O + ITP -> H+ + IDP + Phosphate  (cytosol)
   Genes: WP_033792360.1 or WP_033793431.1

56. Nucleoside triphosphate pyrophosphorylase (itp), EC 3.6.1.8
   H2O + ITP -> H+ + IMP + Diphosphate  (cytosol)
   Genes: WP_033792140.1

57. Cytosine deaminase, EC 3.5.4.1
   Cytosine + H+ + H2O -> Ammonium + Uracil  (cytosol)
   Genes: WP_084885909.1

58. Cytidylate kinase (CMP), EC 2.7.4.25
   ATP + CMP <-> ADP + CDP  (cytosol)
   Genes: WP_084884096.1

59. Nucleoside-diphosphate kinase (ATP:CDP), EC 2.7.4.6
   ATP + CDP <-> ADP + CTP  (cytosol)
   Genes: ndk [WP_003848684_1] or WP_033788836.1

60. Nucleoside-triphosphatase (CTP), EC 3.6.1.5
   CTP + H2O -> CDP + H+ + Phosphate  (cytosol)
   Genes: WP_033792360.1

61. Ribonucleoside-diphosphate reductase (CDP), EC 1.17.4.1
   CDP + Reduced thioredoxin -> DCDP + H2O + Oxidized thioredoxin  (cytosol)
   Genes: trxA [WP_033754540_1] or WP_084885997.1 or (WP_033791630.1 and WP_033791631.1) or (WP_033791958.1 and WP_084885987.1) or (trxA [WP_033754540_1] and WP_033791630.1 and WP_033791631.1) or (WP_033791630.1 and WP_033791631.1 and WP_084885997.1)

62. Cytidylate kinase (dCMP), EC 2.7.4.25
   ATP + DCMP <-> ADP + DCDP  (cytosol)
   Genes: WP_084884096.1

63. Nucleoside-diphosphate kinase (ATP:dCDP), EC 2.7.4.6
   ATP + DCDP <-> ADP + DCTP  (cytosol)
   Genes: ndk [WP_003848684_1] or WP_033788836.1

64. DCTP deaminase, EC 3.5.4.13
   DCTP + H+ + H2O -> DUTP + Ammonium  (cytosol)
   Genes: dcd [WP_033750209_1]

65. DUTP diphosphatase, EC 3.6.1.23
   DUTP + H2O -> DUMP + H+ + Diphosphate  (cytosol)
   Genes: WP_033792886.1

66. 5'-nucleotidase (dUMP), EC 3.1.3.89
   DUMP + H2O -> Deoxyuridine + Phosphate  (cytosol)
   Genes: WP_033791643.1 or WP_033791995.1 or WP_048780844.1 or WP_084883999.1 or WP_084884575.1

67. Deoxyuridine kinase (ATP:Deoxyuridine), EC 2.7.1.21
   ATP + Deoxyuridine -> ADP + DUMP + H+  (cytosol)
   Genes: WP_084883697.1

68. Thymidylate synthase, EC 2.1.1.45
   DUMP + 5,10-Methylenetetrahydrofolate -> 7,8-Dihydrofolate + DTMP  (cytosol)
   Genes: WP_033788690.1 or WP_084886384.1

69. DTMP kinase, EC 2.7.4.9
   ATP + DTMP <-> ADP + DTDP  (cytosol)
   Genes: WP_084881836.1

70. Nucleoside-diphosphate kinase (ATP:dTDP), EC 2.7.4.6
   ATP + DTDP <-> ADP + DTTP  (cytosol)
   Genes: ndk [WP_003848684_1] or WP_033788836.1

71. Nucleoside triphosphate pyrophosphorylase (dttp), EC 3.6.1.19
   DTTP + H2O -> DTMP + H+ + Diphosphate  (cytosol)
   Genes: WP_084882150.1

72. 5'-nucleotidase (dTMP), EC 3.1.3.89
   DTMP + H2O -> Phosphate + Thymidine  (cytosol)
   Genes: WP_033791643.1 or WP_033791995.1 or WP_048780844.1 or WP_084883999.1 or WP_084884575.1

73. Thymidine kinase (ATP:thymidine), EC 2.7.1.21
   ATP + Thymidine -> ADP + DTMP + H+  (cytosol)
   Genes: WP_084883697.1

74. Uridylate kinase (dUMP), EC 2.7.4.9
   ATP + DUMP <-> ADP + DUDP  (cytosol)
   Genes: WP_033793563.1

75. Nucleoside-diphosphate kinase (ATP:dUDP), EC 2.7.4.6
   ATP + DUDP <-> ADP + DUTP  (cytosol)
   Genes: ndk [WP_003848684_1] or WP_033788836.1

76. Nucleoside triphosphate pyrophosphorylase (dctp), EC 3.6.1.65
   DCTP + H2O -> DCMP + H+ + Diphosphate  (cytosol)
   Genes: WP_084882150.1

77. 5'-nucleotidase (dCMP), EC 3.1.3.89
   DCMP + H2O -> Deoxycytidine + Phosphate  (cytosol)
   Genes: WP_033791643.1 or WP_033791995.1 or WP_084883999.1

78. Deoxycytidine deaminase, EC 3.5.4.5
   Deoxycytidine + H+ + H2O -> Deoxyuridine + Ammonium  (cytosol)
   Genes: WP_033791574.1

79. Ribonucleoside-diphosphate reductase (CDP) (glutaredoxin)
   CDP + Glutaredoxin (reduced) -> DCDP + Glutaredoxin (oxidized) + H2O  (cytosol)
   Genes: (WP_033747450.1 and WP_033791958.1 and WP_084885987.1) or (FX113_RS09215 [WP_033751382_1] and WP_033791958.1 and WP_084885987.1) or (grxC [WP_033754368_1] and WP_033791958.1 and WP_084885987.1) or (WP_033789470.1 and WP_033791958.1 and WP_084885987.1) or (WP_033791958.1 and WP_033792986.1 and WP_084885987.1)

80. Nucleoside triphosphate pyrophosphorylase (ctp), EC 3.6.1.8
   CTP + H2O -> CMP + H+ + Diphosphate  (cytosol)
   Genes: WP_084882150.1

81. Ribonucleoside triphosphate reductase  CTP, EC 1.17.4.2
   CTP + Reduced thioredoxin -> DCTP + H2O + Oxidized thioredoxin  (cytosol)
   Genes: WP_084884485.1

82. Ribonucleoside-triphosphate reductase (CTP) (flavodoxin)
   CTP + Flavodoxin (reduced) - obsolete -> DCTP + H2O + Flavodoxin (oxidized) - obsolete  (cytosol)
   Genes: (fldA [WP_033751762_1] and WP_084884485.1) or (WP_033792096.1 and WP_084884485.1) or (fldA [WP_033751762_1] and WP_033792842.1 and WP_084884483.1 and WP_084884485.1) or (WP_033792096.1 and WP_033792842.1 and WP_084884483.1 and WP_084884485.1)

83. Ribonucleoside-triphosphate reductase (CTP) (flavodoxin)
   CTP + 2 Flavodoxin reduced + 2 H+ -> DCTP + 2 Flavodoxin semi oxidized + H2O  (cytosol)
   Genes: (fldA [WP_033751762_1] and WP_084884485.1) or (WP_033792096.1 and WP_084884485.1) or (fldA [WP_033751762_1] and WP_033792842.1 and WP_084884483.1 and WP_084884485.1) or (WP_033792096.1 and WP_033792842.1 and WP_084884483.1 and WP_084884485.1)

84. Diguanylate cyclase
   2 GTP -> 2 Diphosphate + Cyclic diguanosine monophosphate  (cytosol)
   Genes: ompR [WP_001157751_1] or WP_033791741.1 or WP_033792920.1 or WP_033793492.1 or WP_051563649.1 or WP_084881956.1 or WP_084881990.1 or WP_084882449.1 or WP_084883341.1 or WP_084883498.1 or WP_084884672.1

85. GTP diphosphohydrolase, EC 3.6.1.5
   GTP + 2 H2O -> GMP + 2 H+ + 2 Phosphate  (cytosol)
   Genes: WP_084883624.1

86. GTP amine hydrolysis (spontaneous)
   GTP + H+ + H2O -> Ammonium + XTP  (cytosol)
   Genes: none (spontaneous)

87. Nucleoside triphosphate pyrophosphorylase (xtp), EC 3.6.1.66
   H2O + XTP -> H+ + Diphosphate + Xanthosine 5'-phosphate  (cytosol)
   Genes: WP_033792140.1

88. Linear diguanylate phosphodiesterase
   H2O + 5-Phosphoguanylyl(3->5)guanosine -> 2 GMP + H+  (cytosol)

89. Nucleoside-diphosphate kinase (ATP:GDP), EC 2.7.4.6
   ATP + GDP <-> ADP + GTP  (cytosol)
   Genes: ndk [WP_003848684_1] or WP_033788836.1

90. Nucleoside-diphosphate kinase (ATP:UDP), EC 2.7.4.6
   ATP + UDP <-> ADP + UTP  (cytosol)
   Genes: ndk [WP_003848684_1] or WP_033788836.1

91. Nucleoside triphosphate pyrophosphorylase (utp), EC 3.6.1.8
   H2O + UTP -> H+ + Diphosphate + UMP  (cytosol)
   Genes: WP_084882150.1

92. Ribonucleoside triphosphate reductase  UTP, EC 1.17.4.2
   Reduced thioredoxin + UTP -> DUTP + H2O + Oxidized thioredoxin  (cytosol)
   Genes: WP_084884485.1

93. Ribonucleoside-triphosphate reductase (UTP) (flavodoxin)
   UTP + Flavodoxin (reduced) - obsolete -> DUTP + H2O + Flavodoxin (oxidized) - obsolete  (cytosol)
   Genes: (fldA [WP_033751762_1] and WP_084884485.1) or (WP_033792096.1 and WP_084884485.1) or (fldA [WP_033751762_1] and WP_033792842.1 and WP_084884483.1 and WP_084884485.1) or (WP_033792096.1 and WP_033792842.1 and WP_084884483.1 and WP_084884485.1)

94. Ribonucleoside-triphosphate reductase (UTP) (flavodoxin)
   2 Flavodoxin reduced + 2 H+ + UTP -> DUTP + 2 Flavodoxin semi oxidized + H2O  (cytosol)
   Genes: (fldA [WP_033751762_1] and WP_084884485.1) or (WP_033792096.1 and WP_084884485.1) or (fldA [WP_033751762_1] and WP_033792842.1 and WP_084884483.1 and WP_084884485.1) or (WP_033792096.1 and WP_033792842.1 and WP_084884483.1 and WP_084884485.1)

95. Nicotinate-nucleotide adenylyltransferase, EC 2.7.7.18
   ATP + H+ + Nicotinate D-ribonucleotide <-> Deamino-NAD+ + Diphosphate  (cytosol)
   Genes: WP_033788910.1

96. 5'-nucleotidase (XMP), EC 3.1.3.5
   H2O + Xanthosine 5'-phosphate -> Phosphate + Xanthosine  (periplasm)
   Genes: WP_084883999.1

97. 5'-nucleotidase (IMP), EC 3.1.3.5
   H2O + IMP -> Inosine + Phosphate  (periplasm)
   Genes: WP_084883999.1

98. 5'-nucleotidase (dIMP) (periplasm)
   DIMP + H2O -> Deoxyinosine + Phosphate  (periplasm)
   Genes: WP_084883999.1

99. 5'-nucleotidase (dUMP), EC 3.1.3.89
   DUMP + H2O -> Deoxyuridine + Phosphate  (periplasm)
   Genes: WP_084883999.1

100. 5'-nucleotidase (UMP), EC 3.1.3.5
   H2O + UMP -> Phosphate + Uridine  (periplasm)
   Genes: WP_084883999.1

101. 5'-nucleotidase (dCMP), EC 3.1.3.89
   DCMP + H2O -> Deoxycytidine + Phosphate  (periplasm)
   Genes: WP_084883999.1

102. 5'-nucleotidase (CMP), EC 3.1.3.91
   CMP + H2O -> Cytidine + Phosphate  (cytosol)
   Genes: WP_033791995.1 or WP_084883999.1

103. Cytidine deaminase, EC 3.5.4.5
   Cytidine + H+ + H2O -> Ammonium + Uridine  (cytosol)
   Genes: WP_033791574.1

104. Cytidine kinase (GTP), EC 2.7.1.48
   Cytidine + GTP -> CMP + GDP + H+  (cytosol)
   Genes: WP_084885496.1 or WP_084886169.1

105. 5'-nucleotidase (CMP), EC 3.1.3.91
   CMP + H2O -> Cytidine + Phosphate  (periplasm)
   Genes: WP_084883999.1

106. 5'-nucleotidase (dTMP), EC 3.1.3.89
   DTMP + H2O -> Phosphate + Thymidine  (periplasm)
   Genes: WP_084883999.1

107. 5'-nucleotidase (dAMP), EC 3.1.3.89
   DAMP + H2O -> Deoxyadenosine + Phosphate  (periplasm)
   Genes: WP_084883999.1

108. 5'-nucleotidase (AMP), EC 3.1.3.5
   AMP + H2O -> Adenosine + Phosphate  (cytosol)
   Genes: WP_033791995.1 or WP_084883999.1

109. Adenosine deaminase, EC 3.5.4.4
   Adenosine + H+ + H2O -> Inosine + Ammonium  (cytosol)
   Genes: WP_033789921.1

110. Adenosine kinase, EC 2.7.1.74
   Adenosine + ATP -> ADP + AMP + H+  (cytosol)
   Genes: WP_033788836.1

111. 5'-nucleotidase (AMP), EC 3.1.3.5
   AMP + H2O -> Adenosine + Phosphate  (periplasm)
   Genes: WP_084883999.1

112. 5'-nucleotidase (dGMP), EC 3.1.3.89
   DGMP + H2O -> Deoxyguanosine + Phosphate  (periplasm)
   Genes: WP_084883999.1

113. 5'-nucleotidase (GMP), EC 3.1.3.5
   GMP + H2O -> Guanosine + Phosphate  (periplasm)
   Genes: WP_084883999.1

114. Nucleoside-triphosphatase (GTP), EC 3.6.5.6
   GTP + H2O -> GDP + H+ + Phosphate  (cytosol)
   Genes: WP_033792360.1

115. Nucleoside-triphosphatase (GTP) (periplasm), EC 3.6.5.6
   GTP + H2O -> GDP + H+ + Phosphate  (periplasm)
   Genes: WP_084885644.1

116. Nucleoside triphosphate pyrophosphorylase (gtp), EC 3.6.1.8
   GTP + H2O -> GMP + H+ + Diphosphate  (cytosol)
   Genes: WP_033793494.1 or WP_084882150.1

117. Nucleoside triphosphate pyrophosphorylase (atp), EC 3.6.1.8
   ATP + H2O -> AMP + H+ + Diphosphate  (cytosol)
   Genes: WP_084882150.1

118. Nucleoside triphosphate tripolyhydrolase
   GTP + H2O -> Guanosine + Inorganic triphosphate  (cytosol)
   Genes: WP_084885425.1

119. Ribonucleoside-diphosphate reductase (ADP), EC 1.17.4.1
   ADP + Reduced thioredoxin -> DADP + H2O + Oxidized thioredoxin  (cytosol)
   Genes: trxA [WP_033754540_1] or WP_084885997.1 or (WP_033791630.1 and WP_033791631.1) or (trxA [WP_033754540_1] and WP_033791630.1 and WP_033791631.1) or (WP_033791630.1 and WP_033791631.1 and WP_084885997.1)

120. Deoxyadenylate kinase, EC 2.7.4.3
   ATP + DAMP <-> ADP + DADP  (cytosol)
   Genes: WP_033788836.1 or WP_084883424.1

121. Nucleoside-diphosphate kinase (ATP:dADP), EC 2.7.4.6
   ATP + DADP <-> ADP + DATP  (cytosol)
   Genes: ndk [WP_003848684_1] or WP_033788836.1

122. DATP amine hydrolysis (spontaneous)
   DATP + H+ + H2O -> DITP + Ammonium  (cytosol)
   Genes: none (spontaneous)

123. Nucleoside triphosphate pyrophosphorylase (ditp), EC 3.6.1.66
   DITP + H2O -> DIMP + H+ + Diphosphate  (cytosol)
   Genes: WP_033792140.1

124. 5'-nucleotidase (dIMP)
   DIMP + H2O -> Deoxyinosine + Phosphate  (cytosol)
   Genes: WP_033791643.1 or WP_033791995.1

125. Nucleoside triphosphate pyrophosphorylase (datp), EC 3.6.1.19
   DATP + H2O -> DAMP + H+ + Diphosphate  (cytosol)
   Genes: WP_084882150.1 or WP_084882318.1

126. 5'-nucleotidase (dAMP), EC 3.1.3.89
   DAMP + H2O -> Deoxyadenosine + Phosphate  (cytosol)
   Genes: WP_033791643.1 or WP_033791995.1 or WP_084883999.1

127. Deoxyadenosine deaminase, EC 3.5.4.4
   Deoxyadenosine + H+ + H2O -> Deoxyinosine + Ammonium  (cytosol)
   Genes: WP_033789921.1

128. Ribonucleoside-diphosphate reductase (ADP) (glutaredoxin)
   ADP + Glutaredoxin (reduced) -> DADP + Glutaredoxin (oxidized) + H2O  (cytosol)
   Genes: (WP_033747450.1 and WP_033791958.1 and WP_084885987.1) or (FX113_RS09215 [WP_033751382_1] and WP_033791958.1 and WP_084885987.1) or (grxC [WP_033754368_1] and WP_033791958.1 and WP_084885987.1) or (WP_033789470.1 and WP_033791958.1 and WP_084885987.1) or (WP_033791958.1 and WP_033792986.1 and WP_084885987.1)

129. Ribonucleoside-diphosphate reductase (GDP), EC 1.17.4.1
   GDP + Reduced thioredoxin -> DGDP + H2O + Oxidized thioredoxin  (cytosol)
   Genes: trxA [WP_033754540_1] or WP_084885997.1 or (WP_033791630.1 and WP_033791631.1) or (trxA [WP_033754540_1] and WP_033791630.1 and WP_033791631.1) or (WP_033791630.1 and WP_033791631.1 and WP_084885997.1)

130. Deoxyguanylate kinase (dGMP:ATP), EC 2.7.4.8
   ATP + DGMP <-> ADP + DGDP  (cytosol)
   Genes: gmk [WP_033754269_1]

131. Nucleoside-diphosphate kinase (ATP:dGDP), EC 2.7.4.6
   ATP + DGDP <-> ADP + DGTP  (cytosol)
   Genes: ndk [WP_003848684_1] or WP_033788836.1

132. Nucleoside triphosphate pyrophosphorylase (dgtp), EC 3.6.1.19
   DGTP + H2O -> DGMP + H+ + Diphosphate  (cytosol)
   Genes: WP_033793494.1 or WP_084882150.1

133. 5'-nucleotidase (dGMP), EC 3.1.3.89
   DGMP + H2O -> Deoxyguanosine + Phosphate  (cytosol)
   Genes: WP_033791643.1 or WP_033791995.1 or WP_084883999.1

134. Nucleoside triphosphate tripolyhydrolase, EC 3.1.5.1
   DGTP + H2O -> Deoxyguanosine + Inorganic triphosphate  (cytosol)
   Genes: WP_084885425.1

135. Ribonucleoside-diphosphate reductase (GDP) (glutaredoxin)
   GDP + Glutaredoxin (reduced) -> DGDP + Glutaredoxin (oxidized) + H2O  (cytosol)
   Genes: (WP_033747450.1 and WP_033791958.1 and WP_084885987.1) or (FX113_RS09215 [WP_033751382_1] and WP_033791958.1 and WP_084885987.1) or (grxC [WP_033754368_1] and WP_033791958.1 and WP_084885987.1) or (WP_033789470.1 and WP_033791958.1 and WP_084885987.1) or (WP_033791958.1 and WP_033792986.1 and WP_084885987.1)

136. Ribonucleoside-diphosphate reductase (UDP), EC 1.17.4.1
   Reduced thioredoxin + UDP -> DUDP + H2O + Oxidized thioredoxin  (cytosol)
   Genes: trxA [WP_033754540_1] or WP_084885997.1 or (WP_033791630.1 and WP_033791631.1) or (trxA [WP_033754540_1] and WP_033791630.1 and WP_033791631.1) or (WP_033791630.1 and WP_033791631.1 and WP_084885997.1)

137. Ribonucleoside-diphosphate reductase (UDP) (glutaredoxin)
   Glutaredoxin (reduced) + UDP -> DUDP + Glutaredoxin (oxidized) + H2O  (cytosol)
   Genes: (WP_033747450.1 and WP_033791958.1 and WP_084885987.1) or (FX113_RS09215 [WP_033751382_1] and WP_033791958.1 and WP_084885987.1) or (grxC [WP_033754368_1] and WP_033791958.1 and WP_084885987.1) or (WP_033789470.1 and WP_033791958.1 and WP_084885987.1) or (WP_033791958.1 and WP_033792986.1 and WP_084885987.1)

138. Ribonucleoside triphosphate reductase  ATP, EC 1.17.4.2
   ATP + Reduced thioredoxin -> DATP + H2O + Oxidized thioredoxin  (cytosol)
   Genes: WP_084884485.1

139. Ribonucleoside-triphosphate reductase (ATP) (flavodoxin)
   ATP + Flavodoxin (reduced) - obsolete -> DATP + H2O + Flavodoxin (oxidized) - obsolete  (cytosol)
   Genes: (fldA [WP_033751762_1] and WP_084884485.1) or (WP_033792096.1 and WP_084884485.1) or (fldA [WP_033751762_1] and WP_033792842.1 and WP_084884483.1 and WP_084884485.1) or (WP_033792096.1 and WP_033792842.1 and WP_084884483.1 and WP_084884485.1)

140. Ribonucleoside-triphosphate reductase (ATP) (flavodoxin)
   ATP + 2 Flavodoxin reduced + 2 H+ -> DATP + 2 Flavodoxin semi oxidized + H2O  (cytosol)
   Genes: (fldA [WP_033751762_1] and WP_084884485.1) or (WP_033792096.1 and WP_084884485.1) or (fldA [WP_033751762_1] and WP_033792842.1 and WP_084884483.1 and WP_084884485.1) or (WP_033792096.1 and WP_033792842.1 and WP_084884483.1 and WP_084884485.1)

141. Ribonucleoside triphosphate reductase  GTP, EC 1.17.4.2
   GTP + Reduced thioredoxin -> DGTP + H2O + Oxidized thioredoxin  (cytosol)
   Genes: WP_084884485.1

142. Ribonucleoside-triphosphate reductase (GTP) (flavodoxin)
   GTP + Flavodoxin (reduced) - obsolete -> DGTP + H2O + Flavodoxin (oxidized) - obsolete  (cytosol)
   Genes: (fldA [WP_033751762_1] and WP_084884485.1) or (WP_033792096.1 and WP_084884485.1) or (fldA [WP_033751762_1] and WP_033792842.1 and WP_084884483.1 and WP_084884485.1) or (WP_033792096.1 and WP_033792842.1 and WP_084884483.1 and WP_084884485.1)

143. Ribonucleoside-triphosphate reductase (GTP) (flavodoxin)
   2 Flavodoxin reduced + GTP + 2 H+ -> DGTP + 2 Flavodoxin semi oxidized + H2O  (cytosol)
   Genes: (fldA [WP_033751762_1] and WP_084884485.1) or (WP_033792096.1 and WP_084884485.1) or (fldA [WP_033751762_1] and WP_033792842.1 and WP_084884483.1 and WP_084884485.1) or (WP_033792096.1 and WP_033792842.1 and WP_084884483.1 and WP_084884485.1)

Genes: WP_084883024.1, WP_084882231.1, WP_084884019.1, WP_033789921.1, WP_033788836.1, WP_033793106.1, nudF, WP_084882084.1, WP_084885226.1, WP_033788831.1, WP_084883268.1, WP_084881974.1, WP_084882139.1, WP_084885909.1, WP_033791574.1, WP_084885496.1, WP_084886169.1, WP_084884096.1, WP_084883424.1, dcd, gmk, ompR, WP_033791741.1, WP_033792920.1, WP_033793492.1, WP_051563649.1, WP_084881956.1, WP_084881990.1, WP_084882449.1, WP_084883341.1, WP_084883498.1, WP_084884672.1, WP_084881836.1, WP_084883697.1, WP_033792187.1, WP_084883517.1, WP_033792886.1, WP_033788838.1, WP_084883624.1, WP_084882087.1, gpt, hpt, WP_084882074.1, WP_084882260.1, WP_033790053.1, WP_084884321.1, ndk, WP_033788910.1, WP_033791643.1, WP_033791995.1, WP_048780844.1, WP_084883999.1, WP_084884575.1, WP_033792360.1, WP_033793431.1, WP_084885644.1, WP_033793494.1, WP_084882150.1, WP_033792140.1, WP_084882318.1, WP_084885425.1, WP_084268141.1, WP_084882473.1, WP_084884849.1, WP_033789402.1, udp, WP_084884021.1, WP_084884110.1, trxA, WP_084885997.1, WP_033791630.1, WP_033791631.1, WP_033747450.1, WP_033791958.1, WP_084885987.1, FX113_RS09215, grxC, WP_033789470.1, WP_033792986.1, WP_084884485.1, fldA, WP_033792096.1, WP_033792842.1, WP_084884483.1, WP_033788690.1, WP_084886384.1, WP_033793563.1, upp, WP_084884016.1, WP_084882361.1